Selenocompound metabolism in unclassified Blautia (metagenomic species pangenome msp_0309)
Subsystem of Gut microbiome atlas model msp_0309, a genome-scale metabolic model of unclassified Blautia (metagenomic species pangenome msp_0309). It holds 6 reactions.
The model file names no subsystems; reactions are grouped by the subsystem or pathway that their identifiers have in BiGG, VMH, KEGG or MetaCyc, so a group may be only a fragment of its pathway.

reaction | equation | compartment | EC | gene rule | PMID
Selenomethionine methanethiol-lyase (deaminating) | H2O + Selenomethionine <=> NH3 + 2-Oxobutyrate + Methaneselenol | cytosol | 4.4.1.11 | - | -
O-Succinyl-L-homoserine succinate-lyase (adding cysteine) | Selenocysteine + O-Succinylhomoserine <=> Succinate + H+ + Selenocystathionine | cytosol | 2.5.1.48 | - | -
Selenocystathionine L-homocysteine-lyase (deaminating) | H2O + Selenocystathionine => NH3 + Pyruvate + Selenohomocysteine | cytosol | 4.4.1.8 | - | -
O-Phosphorylhomoserine succinate-lyase (adding cysteine) | Selenocysteine + O-Phosphorylhomoserine <=> Phosphate + H+ + Selenocystathionine | cytosol | 2.5.1.48 | - | -
Hydrogen selenide:NADP+ oxidoreductase | 3 NADPH + 3 H+ + Selenite => 3 H2O + 3 NADP + Selenide | cytosol | 1.8.1.- | - | -
ATP:selenide, water phosphotransferase | H2O + ATP + Selenide <=> Phosphate + AMP + 2 H+ + Selenophosphate | cytosol | 2.7.9.3 | - | -